Pathway: Arachidonic acid metabolism - Lysobacter yananisis
KEGG pathway lya00590
Organism: Lysobacter yananisis (Prokaryotes > Bacteria > other Gammaproteobacteria > Lysobacter)
The steps and any description are KEGG's general ones. This genome's genes are matched to them by orthology.
Class: Metabolism > Lipid metabolism

Reactions
- Phosphatidylcholine <=> Arachidonate. Phosphatidylcholine + H2O <=> 1-Acyl-sn-glycero-3-phosphocholine + Arachidonate (R01317, EC 3.1.1.4). Catalysed by phospholipase A1/A2: RDV84_17155.
- Leukotriene A4 => Leukotriene B4. Leukotriene A4 + H2O <=> Leukotriene B4 (R03057, EC 3.3.2.6). Catalysed by leukotriene-A4 hydrolase: RDV84_10560.
